Glycerol degradation via glycerol kinase pathway in Trichoplusia ni

Class: Polyol metabolism. Proteins placed by automatic annotation (unreviewed entries).

Sub-pathway: sn-glycerol 3-phosphate from glycerol
Step 1 of 1: glycerol kinase (EC 2.7.1.30). Genes: LOC113500107 (A0A7E5W8T6), LOC113508024 (A0A7E5X0U0)
  glycerol + ATP = sn-glycerol 3-phosphate + ADP + H(+) [RHEA:21644]

Not placed at a step:
Other members. Genes: LOC113495387 (A0A7E5VNK2), LOC113505207 (A0A7E5WS31)
